One subsystem of 1944636.3 (emmamglass/ProbioticsAndWomensHealth), a genome-scale metabolic model of Parabacteroides provencensis: 17 reactions and 20 genes.
The model file names no subsystems; reactions are grouped by the subsystem or pathway that their identifiers have in BiGG, VMH, KEGG or MetaCyc, so a group may be only a fragment of its pathway.
Identifiers like pdi:BDI_0230 are KEGG genes, often of other species, which seem to stand in for this genome's matching genes.

1. Lactose galactohydrolase, EC 3.2.1.108
   beta-Lactose + H2O <=> beta D-Galactose + ALPHA-D-GLUCOSE  (cytosol)
   Genes: pdi:BDI_0230 or pmw:B2K_29645 or lrs:PX52LOC_03356 or hlr:HALLA_01275 or avr:B565_3867 or hyj:FHG12_00890 or bgo:BM43_1550 or alus:STSP2_02529 or pdi:BDI_1976 or tsc:TSC_c19250

2. Melibiose Galactohydrolase, EC 3.2.1.22
   Melibiose + H2O <=> alpha-D-Galactose + ALPHA-D-GLUCOSE  (cytosol)
   Genes: pdi:BDI_0089 or bcel:BcellWH2_00729 or boa:Bovatus_02926

3. R06070, EC 3.2.1.-, 3.2.1.22
   Melitose + H2O <=> Sucrose + alpha-D-Galactose  (cytosol)
   Genes: pdi:BDI_0089 or bcel:BcellWH2_00729 or boa:Bovatus_02926

4. Sucrose Alpha-Glucohydrolase, EC 3.2.1.10, 3.2.1.20, 3.2.1.26
   H2O + Sucrose <=> D-Fructose + ALPHA-D-GLUCOSE  (cytosol)
   Genes: parc:CI960_12325

5. R03634, EC 3.2.1.22
   Stachyose + H2O <=> Melitose + alpha-D-Galactose  (cytosol)
   Genes: pdi:BDI_0089 or bcel:BcellWH2_00729 or boa:Bovatus_02926

6. 4-epimerase, EC 5.1.3.2
   UDP-glucose <=> UDP-galactose  (cytosol)
   Genes: tfo:BFO_2645 or pdi:BDI_0510

7. UDP-D-galactopyranose furanomutase, EC 5.4.99.9
   UDP-galactose <=> UDP-D-galacto-1,4-furanose  (cytosol)
   Genes: agv:OJF2_40660

8. Manninotriose Galactohydrolase, EC 3.2.1.22
   Manninotriose + H2O <=> Galactose + Melibiose  (cytosol)
   Genes: pdi:BDI_0089 or bcel:BcellWH2_00729 or boa:Bovatus_02926

9. Galactosylglycerol Galactohydrolase, EC 3.2.1.22
   Galactosylglycerol + H2O <=> Glycerol + Galactose  (cytosol)
   Genes: pdi:BDI_0089 or bcel:BcellWH2_00729 or boa:Bovatus_02926

10. Melibiitol Galactohydrolase, EC 3.2.1.22
   Melibiitol + H2O <=> Sorbitol + Galactose  (cytosol)
   Genes: pdi:BDI_0089 or bcel:BcellWH2_00729 or boa:Bovatus_02926

11. Epimelibiose Galactohydrolase, EC 3.2.1.22
   Epimelibiose + H2O <=> D-Mannose + Galactose  (cytosol)
   Genes: pdi:BDI_0089 or bcel:BcellWH2_00729 or boa:Bovatus_02926

12. 3-O-Alpha-D-Galactosyl-1D-Myo-Inositol Galactohydrolase, EC 3.2.1.22
   Galactinol + H2O <=> Galactose + L-Inositol  (cytosol)
   Genes: pdi:BDI_0089 or bcel:BcellWH2_00729 or boa:Bovatus_02926

13. ATP:D-galactose 1-phosphotransferase, EC 2.7.1.6
   ATP + Galactose <=> D-Galactose 1-phosphate + ADP + H+  (cytosol)
   Genes: bvs:BARVI_00630

14. CTP:D-Tagatose 6-phosphate 1-phosphotransferase, EC 2.7.1.11
   D-Tagatose 6-phosphate + CTP <=> D-Tagatose 1,6-biphosphate + H+ + CDP  (cytosol)
   Genes: pdi:BDI_3741

15. ITP:D-Tagatose 6-phosphate 1-phosphotransferase, EC 2.7.1.11
   ITP + D-Tagatose 6-phosphate <=> H+ + IDP + D-Tagatose 1,6-biphosphate  (cytosol)
   Genes: pdi:BDI_3741

16. UTP:D-Tagatose 6-phosphate 1-phosphotransferase, EC 2.7.1.11
   UTP + D-Tagatose 6-phosphate <=> UDP + H+ + D-Tagatose 1,6-biphosphate  (cytosol)
   Genes: pdi:BDI_3741

17. ATP:D-tagatose-6-phosphate 1-phosphotransferase, EC 2.7.1.11, 2.7.1.144, 2.7.1.56
   ATP + D-Tagatose 6-phosphate <=> ADP + H+ + D-Tagatose 1,6-biphosphate  (cytosol)
   Genes: pdi:BDI_3741 or pdi:BDI_2830

Genes: pdi:BDI_0230, pmw:B2K_29645, lrs:PX52LOC_03356, hlr:HALLA_01275, avr:B565_3867, hyj:FHG12_00890, bgo:BM43_1550, alus:STSP2_02529, pdi:BDI_1976, tsc:TSC_c19250, tfo:BFO_2645, pdi:BDI_0510, pdi:BDI_0089, bcel:BcellWH2_00729, boa:Bovatus_02926, pdi:BDI_3741, pdi:BDI_2830, parc:CI960_12325, bvs:BARVI_00630, agv:OJF2_40660

Subsystem: Galactose metabolism